Phosphatidylethanolamine biosynthesis in Larkinella humicola

Class: Phospholipid metabolism. Proteins placed by automatic annotation (unreviewed entries).

Sub-pathway: phosphatidylethanolamine from CDP-diacylglycerol
Step 2 of 2: phosphatidylserine decarboxylase (EC 4.1.1.65). Genes: psd (F0P93_15370, A0A5N1JG28)
  a 1,2-diacyl-sn-glycero-3-phospho-L-serine + H(+) = a 1,2-diacyl-sn-glycero-3-phosphoethanolamine + CO2 [RHEA:20828]
